A pathway in Canis familiaris.

Interactions:
- Neural Stem Cell leads to Oligodendrocyte precursor cell (stimulated by SOX8, SHH; inhibited by CNTN1; PMID 20887785, 24948802)
- Oligodendrocyte precursor cell leads to Oligodendrocyte (stimulated by OLIG2, ZNF488, NKX2-2, SOX6, CHD7, SOX2, MBP, MAG, PDGFRA, MYRF, TCF7L2; inhibited by BMP4 (itself inhibited by TCF7L2); PMID 34480425, 30770136, 26290228)
- NFIA stimulates SOX9 (PMID 26134004)
- TCF7L2 binds ZBTB33 (PMID 26955760)
- TCF7L2 binds SOX10 (PMID 26955760)
- ZBTB33 inhibits CNTN1 (PMID 26955760)
- CNTN1 inhibits OLIG2 (PMID 23100427)
- OLIG2 stimulates ZEB2 (PMID 34480425)
- OLIG2 stimulates CHD7 (PMID 30770136)
- OLIG2 stimulates ZNF488 (PMID 34480425)
- OLIG2 inhibits NKX2-2 (PMID 30770136)
- ZEB2 inhibits ID4 (PMID 34480425)
- ZEB2 inhibits ID2 (PMID 34480425)
- ID4 stimulates BMP4 (PMID 34480425)
- ID2 stimulates BMP4 (PMID 34480425)
- NKX2-2 inhibits OLIG2 (inhibited by NFATC2; PMID 30770136)
- NKX2-2 stimulates ZNF24 (PMID 30770136)
- ZNF24 stimulates SOX10 (PMID 32839322)
- SOX10 stimulates SOX6 (PMID 34480425)
- SOX10 stimulates OLIG2 (PMID 30770136)
- SOX10 stimulates PDGFRA (PMID 34480425)
- SOX10 stimulates MYRF (PMID 34480425)
- SOX10 stimulates MAG (PMID 18634568)
- SOX10 stimulates MBP (PMID 18634568)
- RELN stimulates CNTN1
- WNT10A stimulates CNTN1
- FGF2 inhibits BMP1 (PMID 18682850)
- FGF2 stimulates SMAD1 (PMID 18682850)
- BMP1 stimulates SOX9 (PMID 30730593)
- SMAD1 stimulates OLIG2 (PMID 18682850)
- PTN inhibits PTPRZ1 (PMID 26338327)
- PTPRZ1 is converted to CNTN1 (Dephosphorylation; PMID 23100427)
- CHD8 stimulates OLIG2 (PMID 30770136)
- CHD8 inhibits SOX2 (PMID 26290228)
- CHD8 inhibits SOX11 (PMID 26290228)
- ASCL1 stimulates OLIG2 (PMID 34175456)
- ASCL1 stimulates SOX10 (PMID 34175456)
- CSPG4 stimulates PRKCA (PMID 15504744)
- TMEM98 inhibits MYRF (PMID 30770136)
- DUSP15 stimulates MYRF (PMID 26955760)
- DUSP15 stimulates SOX10 (PMID 26955760)
- EGR2 binds SOX10 (PMID 18634568)
- EGR2 stimulates MAG (PMID 18634568)
- EGR2 stimulates MBP (PMID 18634568)
- HES5 inhibits SOX10 (PMID 34480425)

Also drawn, without a connecting line: LGI1:OPALIN complex; SOX5; OLIG1

Genes and proteins (48): ZBTB33, CHD7, SMAD1, FGF2, SOX6, MBP, MAG, LGI1, OLIG1, TCF7L2, SOX10, ZNF24, CHD8, BMP1, CSPG4, TMEM98, ZEB2, ID2, NKX2-2, MYRF, PDGFRA, NFATC2, NFIA, PTPRZ1, HES5, SOX9, MYT1, GLI2, RELN, CNTN1, DUSP15, OLIG2, NKX6-1, SOX2, BMP4, SOX5, SOX11, PRKCA, PTN, ID4, SOX8, OPALIN, ASCL1, NKX2-6, ZNF488, WNT10A, EGR2, SHH

This is the pathway: Oligodendrocyte development
Canis familiaris pathway, WikiPathways WP5574
This pathway was inferred from Homo sapiens pathway WP5574.gpml (WP5574_r140799) with a 96.0% conversion rate.
Classified as: neuronal stem cell; signaling pathway; oligodendrocyte; oligodendrocyte precursor cell; signaling pathway pertinent to development

Transcription factor and signaling pathways involved in oligodendrocyte development from neural stem cells through precursor cells to mature oligodendrocytes.

Literature for components:
- ZBTB33: PMID 26955760
- CHD7: PMID 30770136
- SMAD1: PMID 18682850
- FGF2: PMID 18682850
- SOX6: PMID 34480425
- MBP: PMID 18634568
- MAG: PMID 18634568
- LGI1: PMID 39083419
- OLIG1: PMID 15280210
- TCF7L2: PMID 34480425
- SOX10: PMID 30770136
- ZNF24: PMID 30770136
- CHD8: PMID 30770136
- BMP1: PMID 18682850
- CSPG4: PMID 39566199
- TMEM98: PMID 30770136
- ZEB2: PMID 34480425
- ID2: PMID 15280210
- NKX2-2: PMID 20887785
- MYRF: PMID 34480425
- PDGFRA: PMID 34480425
- NFATC2: PMID 30770136
- NFIA: PMID 26134004
- PTPRZ1: PMID 26338327
- HES5: PMID 34480425
- SOX9: PMID 26134004
- MYT1: PMID 20887785
- GLI2: PMID 26134004
- RELN: PMID 33616025
- CNTN1: PMID 23100427
- DUSP15: PMID 27532821
- OLIG2: PMID 34480425
- NKX6-1: PMID 26134004
- SOX2: PMID 26290228
- BMP4: PMID 15280210
- SOX5: PMID 26134004
- SOX11: PMID 35301318
- PRKCA: PMID 15504744
- PTN: PMID 26338327
- ID4: PMID 15280210
- SOX8: PMID 20887785
- OPALIN: PMID 39083419
- ASCL1: PMID 34175456
- CNTN1: PMID 24948802
- NKX2-6: PMID 20887785
- ZNF488: PMID 34480425
- WNT10A: PMID 34980884
- EGR2: PMID 18634568
- OLIG2: PMID 36193754
- NKX2-2: PMID 30770136
- SHH: PMID 38771121
References:
- Makagiansar IT et al. (2004) Phosphorylation of NG2 proteoglycan by protein kinase C-alpha regulates polarized membrane distribution and cell motility. J Biol Chem. PMID 15504744
- Liu Y et al. (2021) Reelin promotes oligodendrocyte precursors migration via the Wnt/β-cateninsignaling pathway. Neurol Res. PMID 33616025
- Bromley-Coolidge S et al. (2024) Cspg4 sculpts oligodendrocyte precursor cell morphology. Differentiation. PMID 39566199
- Sueda R et al. . PMID 34175456
- Kuboyama K et al. (2015) Inactivation of Protein Tyrosine Phosphatase Receptor Type Z by Pleiotrophin Promotes Remyelination through Activation of Differentiation of Oligodendrocyte Precursor Cells. J Neurosci. PMID 26338327
- Zhao C et al. (2015) Sox2 Sustains Recruitment of Oligodendrocyte Progenitor Cells following CNS Demyelination and Primes Them for Differentiation during Remyelination. J Neurosci. PMID 26290228
- Muth KN et al. (2016) The Dual-specificity phosphatase Dusp15 is regulated by Sox10 and Myrf in Myelinating Oligodendrocytes. Glia. PMID 27532821
- Cantone M et al. (2019) A gene regulatory architecture that controls region-independent dynamics of oligodendrocyte differentiation. Glia. PMID 30730593
- Samanta J et al. (2004) Interactions between ID and OLIG proteins mediate the inhibitory effects of BMP4 on oligodendroglial differentiation. Development. PMID 15280210
- Emery B et al. (2015) Transcriptional and Epigenetic Regulation of Oligodendrocyte Development and Myelination in the Central Nervous System. Cold Spring Harb Perspect Biol. PMID 26134004
- Nocera S et al. (2024) Activation of Shh/Smo is sufficient to maintain oligodendrocyte precursor cells in an undifferentiated state and is not necessary for myelin formation and (re)myelination. Glia. PMID 38771121
- McClain CR et al. (2012) Pleiotrophin suppression of receptor protein tyrosine phosphatase-β/ζ maintains the self-renewal competence of fetal human oligodendrocyte progenitor cells. J Neurosci. PMID 23100427
- Zhang K et al. (2022) The Oligodendrocyte Transcription Factor 2 OLIG2 regulates transcriptional repression during myelinogenesis in rodents. Nat Commun. PMID 35301318
- Dai ZM et al. (2014) Stage-specific regulation of oligodendrocyte development by Wnt/β-catenin signaling. J Neurosci. PMID 24948802
- Elbaz B et al. . PMID 30770136
- Liu J et al. (2022) Wnt/β-catenin signalling: function, biological mechanisms, and therapeutic opportunities. Signal Transduct Target Ther. PMID 34980884
- Bilican B et al. (2008) Induction of Olig2 precursors by FGF involves BMP signalling blockade at the Smad level. PLoS One. PMID 18682850
- Fan C et al. (2023) Identifying an oligodendrocyte enhancer that regulates Olig2 expression. Hum Mol Genet. PMID 36193754
- Jones EA et al. (2007) Interactions of Sox10 and Egr2 in myelin gene regulation. Neuron Glia Biol. PMID 18634568
- Sock E et al. (2021) Using the lineage determinants Olig2 and Sox10 to explore transcriptional regulation of oligodendrocyte development. Dev Neurobiol. PMID 34480425
- Teng XY et al. (2024) OPALIN is an LGI1 receptor promoting oligodendrocyte differentiation. Proc Natl Acad Sci U S A. PMID 39083419
- Sood S et al. (2020) CHD8 dosage regulates transcription in pluripotency and early murine neural differentiation. Proc Natl Acad Sci U S A. PMID 32839322
- Zhao C et al. (2016) Dual regulatory switch through interactions of Tcf7l2/Tcf4 with stage-specific partners propels oligodendroglial maturation. Nat Commun. PMID 26955760
- Miron VE et al. . PMID 20887785